Tardiphaga sp. vice278

Carbohydrate-active enzymes of this genome, by CAZy family (locus or protein name [GenBank protein]).
Taxonomy ID: 2592815
Lineage: cellular organisms; Bacteria; Pseudomonadati; Pseudomonadota; Alphaproteobacteria; Hyphomicrobiales; Nitrobacteraceae; Tardiphaga; unclassified Tardiphaga
Glycoside Hydrolases (GH) in 36 proteins; GlycosylTransferases (GT) in 47 proteins; Carbohydrate Esterases (CE) in 6 proteins; Carbohydrate-Binding Modules (CBM) in 5 proteins

GH1 (2): FNL53_18345 [QDM19543.1]; FNL53_00710 [QDM14639.1]
GH3 (1): FNL53_16800 (NagZ) [QDM17412.1]
GH5 (1): FNL53_26370 (fragment) [QDM19681.1]
GH10 (1): FNL53_20285 [QDM18024.1]
GH13 (6): FNL53_23510 (TreS) [QDM18578.1]; FNL53_07305 [QDM15750.1]; FNL53_09755 (TreS) [QDM16158.1]; FNL53_09735 (TreY) [QDM16154.1]; FNL53_07300 [QDM15749.1]; FNL53_09760 [QDM16159.1]
GH15 (1): FNL53_09770 [QDM16161.1]
GH17 (1): FNL53_16485 [QDM19519.1]
GH17+GT2 (1): FNL53_16495 [QDM17355.1]
GH19 (1): FNL53_12155 [QDM16587.1]
GH23 (4): FNL53_17080 [QDM19528.1]; FNL53_17300 [QDM17500.1]; FNL53_18445 [QDM17705.1]; FNL53_10320 (fragment) [QDM16263.1]
GH50 (1): FNL53_00715 (fragment) [QDM14640.1]
GH77 (1): FNL53_09765 (MalQ) [QDM16160.1]
GH102 (1): FNL53_02010 [QDM14860.1]
GH103 (5): FNL53_24610 [QDM19651.1]; FNL53_05005 [QDM19327.1]; FNL53_15305 [QDM17156.1]; FNL53_06435 [QDM15597.1]; FNL53_10190 [QDM16237.1]
GH113 (1): FNL53_14200 (fragment) [QDM16959.1]
GH176 (1): FNL53_03335 [QDM15097.1]
GH186 (1): FNL53_26475 [QDM19097.1]
GT2 (12): FNL53_22265 [QDM18351.1]; FNL53_16155 [QDM19510.1]; FNL53_19910 [QDM17960.1]; FNL53_19850 [QDM17948.1]; FNL53_19985 [QDM17975.1]; FNL53_18815 [QDM17769.1]; FNL53_20080 [QDM19575.1]; FNL53_26470 (MdoH) [QDM19096.1]; FNL53_19865 [QDM17951.1]; FNL53_12235 [QDM16600.1]; FNL53_13580 [QDM16847.1]; FNL53_00265 [QDM14558.1]
GT2+GT4 (2): FNL53_19845 [QDM17947.1]; FNL53_19805 [QDM17939.1]
GT4 (8): FNL53_20265 [QDM18021.1]; FNL53_19080 [QDM19559.1]; FNL53_19270 [QDM17847.1]; FNL53_20295 [QDM18025.1]; FNL53_26350 [QDM19079.1]; FNL53_20300 [QDM18026.1]; FNL53_13595 [QDM16849.1]; FNL53_03325 [QDM15095.1]
GT5 (1): FNL53_08655 (GlgA) [QDM15966.1]
GT9 (1): FNL53_19070 (WaaF) [QDM17813.1]
GT19 (1): FNL53_14060 (LpxB) [QDM16932.1]
GT20 (1): FNL53_27110 [QDM19191.1]
GT25 (1): FNL53_23885 [QDM18643.1]
GT26 (2): FNL53_20290 [QDM19580.1]; FNL53_26375 [QDM19682.1]
GT28 (1): FNL53_10445 (MurG) [QDM16285.1]
GT30 (1): FNL53_22200 [QDM18339.1]
GT35 (1): FNL53_25085 [QDM18861.1]
GT41 (1): FNL53_19560 [QDM17897.1]
GT51 (5): FNL53_26000 [QDM19016.1]; FNL53_25855 (MtgA) [QDM18993.1]; FNL53_16170 (PbpC) [QDM17302.1]; FNL53_11905 [QDM16549.1]; FNL53_15050 [QDM17113.1]
GT84+GH189+GH94 (1): FNL53_05855 [QDM15508.1]
GT119 (1): FNL53_10440 (FtsW) [QDM16284.1]
GT121 (1): FNL53_23880 [QDM18642.1]
GTnc (3): FNL53_24280 [QDM18713.1]; FNL53_11785 [QDM19445.1]; FNL53_25875 [QDM18997.1]
CE4 (5): FNL53_19480 (PuuE) [QDM17881.1]; FNL53_13255 [QDM19464.1]; FNL53_16205 [QDM17307.1]; FNL53_14700 [QDM17055.1]; FNL53_13250 [QDM16791.1]
CE11 (1): FNL53_10495 [QDM16295.1]
CBM48+GH13 (4): FNL53_09745 (GlgX) [QDM16156.1]; FNL53_09740 (TreZ) [QDM16155.1]; FNL53_09750 (GlgB) [QDM16157.1]; FNL53_07285 (GlgX) [QDM15746.1]
CBM50+CBM50 (1): FNL53_16745 [QDM17402.1]